Fatty acid and lipid metabolism

Organism: Malus domestica
Source: Plant Reactome R-MDO-3906998; GO: lipid metabolic process (GO:0006629)

Inferred computationally, by protein orthology, from the curated rice pathway; names of forms and residue numbers follow that pathway's proteins.

Parent pathway: Metabolism and regulation
Sub-pathways:
- Choline biosynthesis I (followed by: Choline biosynthesis III)
- Choline biosynthesis III
- Acyl-CoA synthetase pathway
- Cholesterol biosynthesis I
- Cholesterol biosynthesis II (via 24,25-dihydrolanosterol)
- Cholesterol biosynthesis III (via desmosterol)
- Glycolipid desaturation
- Lipid-A-precursor biosynthesis
- Cardiolipin biosynthesis
- Phospholipid biosynthesis I
- Sphingolipid metabolism

Participating genes (sub-pathways included) (83): LOC103402161, LOC103402640, LOC103404026, LOC103404143, LOC103405693, LOC103409986, LOC103417228, LOC103419381, LOC103420048, LOC103420362, LOC103422169, LOC103423556, LOC103427045, LOC103427435, LOC103427837, LOC103428324, LOC103430794, LOC103431207, LOC103431374, LOC103431839, LOC103432837, LOC103433195, LOC103433364, LOC103434443, LOC103435306, LOC103436493, LOC103437260, LOC103442090, LOC103443015, LOC103443127, LOC103444632, LOC103444728, LOC103445128, LOC103445997, LOC103446428, LOC103446708, LOC103446943, LOC103446952, LOC103447381, LOC103447498, LOC103447641, LOC103448088, LOC103448900, LOC103449319, LOC103450636, LOC103451706, LOC103452172, LOC103452509, LOC103454088, LOC103454364, LOC103455627, LOC114824777, LOC114827516, MD01G0123900, MD01G0144500, MD02G0104900, MD03G0056500, MD03G0149400, MD04G0133200, MD05G0030800, MD05G0265000, MD06G0022700, MD08G0184300, MD08G0184400, MD09G0018300, MD09G0101900, MD09G0121400, MD09G0132800, MD10G0257000, MD10G0282200, MD13G0029400, MD13G0164200, MD14G0051500, MD14G0058900, MD15G0005300, MD15G0134700, MD15G0151800, MD15G0208100, MD16G0046600, MD17G0018200, MD17G0095200, MD17G0103900, MD17G0113600